A KEGG organism pathway
Organism: Candidatus Nitrososphaera evergladensis (Prokaryotes > Archaea > Nitrososphaerota > Nitrososphaera)
The steps and any description are KEGG's general ones. This genome's genes are matched to them by orthology.

Interactions and regulation (reference wiring, genes placed by orthology)
* Key: -> activation, -| inhibition, => induced expression, =| repressed expression, --- binding, -+- dissociation, ..> indirect effect, -/- lost interaction, ... state change.
* Orthophosphate is linked to the complex of NTE_00043 [pstB] + NTE_00044 [pstA] + NTE_00045 [pstC] + NTE_00046 [pstS]/NTE_03095 [pstS] (relation type not given)
* Alkanesulfonate is linked to the complex of NTE_03131 [ssuB]/NTE_02997 [ssuB] + NTE_01037 [ssuC]/NTE_03130 [ssuC] + NTE_01036 [ssuA]/NTE_03132 [ssuA] (relation type not given)
* Adenosine/Inosine/Uridine is linked to NTE_02122 [bmpA] (relation type not given)
* Zinc cation is linked to the complex of NTE_00033 [znuC] + NTE_00034 [znuB] + NTE_00032 [znuA] (relation type not given)

Genes
* NTE_01036: ABC transporter, substrate-binding protein, aliphatic sulfonates family [K15553]
* NTE_03132: ABC transporter, substrate-binding protein, aliphatic sulfonates family [K15553]
* NTE_01037: ABC-type nitrate/sulfonate/bicarbonate transport system, permease component [K15554]
* NTE_03130: ABC-type nitrate/sulfonate/bicarbonate transport system, permease component [K15554]
* NTE_03131: ABC-type nitrate/sulfonate/bicarbonate transport system, ATPase component [K15555; EC 7.6.2.14]
* NTE_02997: ABC-type nitrate/sulfonate/bicarbonate transport system, ATPase component [K15555; EC 7.6.2.14]
* NTE_02122: putative ABC-type transport system, periplasmic component/surface lipoprotein [K07335]
* NTE_00046: phosphate ABC transporter, phosphate-binding protein [K02040]
* NTE_03095: ABC-type phosphate transport system, periplasmic component [K02040]
* NTE_00045: phosphate ABC transporter membrane protein 1, PhoT family [K02037]
* NTE_00044: phosphate ABC transporter membrane protein 2, PhoT family [K02038]
* NTE_00043: phosphate ABC transporter ATP-binding protein, PhoT family [K02036; EC 7.3.2.1]
* NTE_00032: ABC-type metal ion transport system, periplasmic component/surface adhesin [K09815]
* NTE_00034: ABC-type Mn2+/Zn2+ transport system, permease component [K09816]
* NTE_00033: ATPase component of Mn/Zn ABC-type transporter [K09817; EC 7.2.2.20]

Name of this pathway: ABC transporters - Candidatus Nitrososphaera evergladensis
KEGG pathway nev02010
Class: Environmental Information Processing > Membrane transport

The ATP-binding cassette (ABC) transporters form one of the largest known protein families, and are widespread in bacteria, archaea, and eukaryotes. They couple ATP hydrolysis to active transport of a wide variety of substrates such as ions, sugars, lipids, sterols, peptides, proteins, and drugs. The structure of a prokaryotic ABC transporter usually consists of three components; typically two integral membrane proteins each having six transmembrane segments, two peripheral proteins that bind and hydrolyze ATP, and a periplasmic (or lipoprotein) substrate-binding protein. Many of the genes for the three components form operons as in fact observed in many bacterial and archaeal genomes. On the other hand, in a typical eukaryotic ABC transporter, the membrane spanning protein and the ATP-binding protein are fused, forming a multi-domain protein with the membrane-spanning domain (MSD) and the nucleotide-binding domain (NBD).
